MapMan bin: RNA biosynthesis > RNA polymerase II-dependent transcription > transcription elongation > ELONGATOR transcription elongation complex > component ELP4
Species: Ceratophyllum demersum
Database: MapMan bin assignment (PLAZA 5.0)
Identifier: 15.3.5.2.4
Parent bin: RNA biosynthesis > RNA polymerase II-dependent transcription > transcription elongation > ELONGATOR transcription elongation complex

Genes assigned to this bin (1):
- CDE04G2384
